# Polyketide sugar unit biosynthesis - Rouxiella chamberiensis
KEGG pathway rcb00523
Organism: Rouxiella chamberiensis (Prokaryotes > Bacteria > Enterobacteria > Rouxiella)
Genes are placed on KEGG's reference pathway by orthology. The organism may not use every step.
Class: Metabolism > Metabolism of terpenoids and polyketides

dTDP-L-Rha biosynthesis, Glc-1P => dTDP-L-Rha (module M00793, partly present):
1. D-Glucose 1-phosphate => dTDP-glucose. dTTP + D-Glucose 1-phosphate <=> Diphosphate + dTDP-glucose (R02328, EC 2.7.7.24). Catalysed by glucose-1-phosphate thymidylyltransferase: rfbA (O1V66_08175).
2. dTDP-glucose => dTDP-4-oxo-6-deoxy-D-glucose. Reaction R06513. No gene is listed for this step.
3. dTDP-4-oxo-6-deoxy-D-glucose <=> dTDP-4-dehydro-beta-L-rhamnose (R06514, EC 5.1.3.13). Catalysed by dTDP-4-dehydrorhamnose 3,5-epimerase: rfbC (O1V66_08180).
4. dTDP-4-dehydro-beta-L-rhamnose => dTDP-L-rhamnose. dTDP-L-rhamnose + NADP+ <=> dTDP-4-dehydro-beta-L-rhamnose + NADPH + H+ (R02777, EC 1.1.1.133). Catalysed by dTDP-4-dehydrorhamnose reductase: rfbD (O1V66_08185).
